# Solute transport > carrier-mediated transport > MFS superfamily > DHA-1 family > metal chelator transporter (ZIF/TOM)

Organism: Oryza sativa Japonica Group
Source: MapMan bin assignment (MapMan store resource 541)

Genes assigned to this bin (13):
LOC4351424, LOC4326904, LOC4351426, LOC_Os12g03830, LOC107275645, LOC_Os07g08300, LOC4351427, LOC4349712, LOC_Os11g04020, LOC4349708, LOC4324386, LOC_Os12g03950, LOC4349705

Identifier: 24.2.2.2.1
Parent bin: Solute transport > carrier-mediated transport > MFS superfamily > DHA-1 family
